CTP biosynthesis via de novo pathway in Desulfurispira natronophila

Class: Pyrimidine metabolism. Proteins placed by automatic annotation (unreviewed entries).

Sub-pathway: UDP from UMP (UMPK route)
Step 1 of 1: UMP kinase (EC 2.7.4.22). Genes: pyrH (HNR37_001705, A0A7W7Y5C0)
  UMP + ATP = UDP + ADP [RHEA:24400]

Sub-pathway: CTP from UDP
Step 2 of 2: CTP synthase (glutamine hydrolyzing) (EC 6.3.4.2). Genes: pyrG (HNR37_001633, A0A7W7Y564)
  UTP + L-glutamine + ATP + H2O = CTP + L-glutamate + ADP + phosphate + 2 H(+) [RHEA:26426]
  UTP + NH4(+) + ATP = CTP + ADP + phosphate + 2 H(+) [RHEA:16597]
  L-glutamine + H2O = L-glutamate + NH4(+) [RHEA:15889]
